Trans-sulfuration pathway
Organism: Danio rerio. WikiPathways WP2333.
This pathway was inferred from Homo sapiens pathway WP2333.gpml (WP2333_r142073) with a 91.0% conversion rate.
Classified as: glutathione metabolic pathway

Trans-sulfuration pathway, the pathway of production of GSH from S-adenosylmethionine (SAMe). Evidences have been showed that this pathway was perturbed in liver toxicity studies.

Interactions (the order is not curated; it follows the arrows of the diagram):
1. Pyruvate -> L-Cysteine (catalysed by (cthl, got1, MPST))
2. L-Cysteine -> Taurine (catalysed by csad)
3. L-Cysteine -> Glutathione (catalysed by gclm)
4. L-Glutamate -> Glutathione (catalysed by gclm)
5. S-Adenosylmethionine (SAMe) -> S-Adenosylhomocysteine (SAH) + Methylated products (catalysed by dnmt1; with DNA, proteins, metabolites)
6. S-Adenosylhomocysteine (SAH) -> L-Homocysteine (catalysed by ahcy)
7. L-Homocysteine + 5-Methyl-THF -> L-Methionine + Tetrahydrofolate (THF) (catalysed by mtr)
8. L-Homocysteine -> L-Cysteine (catalysed by (cbsb, cthl))
9. L-Methionine + ATP -> S-Adenosylmethionine (SAMe) + Phosphate + ADP (catalysed by mat2b)

Genes and proteins (10): gclm, cthl, mat2b, cbsb, mtr, ahcy, got1, mpst, csad, dnmt1

Metabolites: Glutathione, 5-Methyl-THF, S-Adenosylhomocysteine (SAH), S-Adenosylmethionine (SAMe), ADP, L-Cysteine, Tetrahydrofolate (THF), L-Methionine, L-Glutamate, Taurine, L-Homocysteine, ATP, Pyruvate, Phosphate

References:
- Beger RD et al. (2010) Metabolomics approaches for discovering biomarkers of drug-induced hepatotoxicity and nephrotoxicity doi: 10.1016/j.taap.2009.11.019. PMID 19932708